Ubiquinone biosynthesis in Brevundimonas basaltis

Class: Cofactor biosynthesis. Proteins placed by automatic annotation (unreviewed entries).

Member: 4-hydroxybenzoate polyprenyltransferase (EC 2.5.1.39). Genes: ubiA (HNQ67_002229, A0A7W8I173)
  all-trans-octaprenyl diphosphate + 4-hydroxybenzoate = 4-hydroxy-3-(all-trans-octaprenyl)benzoate + diphosphate [RHEA:27782]
Member: 2-methoxy-6-polyprenyl-1,4-benzoquinol methylase (EC 2.1.1.201); demethylmenaquinone methyltransferase (EC 2.1.1.163). Genes: ubiE (HNQ67_001310, A0A7W8MHA1)
  a 2-methoxy-6-(all-trans-polyprenyl)benzene-1,4-diol + S-adenosyl-L-methionine = a 5-methoxy-2-methyl-3-(all-trans-polyprenyl)benzene-1,4-diol + S-adenosyl-L-homocysteine + H(+) [RHEA:28286]
  a 2-demethylmenaquinol + S-adenosyl-L-methionine = a menaquinol + S-adenosyl-L-homocysteine + H(+) [RHEA:42640]
Member: 3-demethylubiquinol 3-O-methyltransferase (EC 2.1.1.64); 2-polyprenyl-6-hydroxyphenol methylase (EC 2.1.1.222). Genes: ubiG (HNQ67_001007, A0A7W8MFS9)
  a 3-demethylubiquinol + S-adenosyl-L-methionine = a ubiquinol + S-adenosyl-L-homocysteine + H(+) [RHEA:44380]
  a 3-(all-trans-polyprenyl)benzene-1,2-diol + S-adenosyl-L-methionine = a 2-methoxy-6-(all-trans-polyprenyl)phenol + S-adenosyl-L-homocysteine + H(+) [RHEA:31411]
Member: 3-demethoxyubiquinol 3-hydroxylase (EC 1.14.99.60). Genes: coq7 (HNQ67_001506, A0A7W8HZU4)
  a 5-methoxy-2-methyl-3-(all-trans-polyprenyl)benzene-1,4-diol + AH2 + O2 = a 3-demethylubiquinol + A + H2O [RHEA:50908]
Other members. Genes: HNQ67_001311 (A0A7W8HZH5), HNQ67_001188 (A0A7W8MGH8)
